Organism: Zea mays
Source: MapMan bin assignment (PLAZA 5.0)

Nucleoporin (2):
LOC100284246, LOC100273971

Nucleoporin (1):
LOC100193455

Nucleoporin (2):
LOC100272797, Zm00001eb060090

MapMan bin: Protein translocation > nucleus > nucleocytoplasmic transport > nuclear pore complex (NPC) > nuclear basket
Identifier: 23.5.1.1.5
Parent bin: Protein translocation > nucleus > nucleocytoplasmic transport > nuclear pore complex (NPC)
Child terms with annotated genes: Protein translocation > nucleus > nucleocytoplasmic transport > nuclear pore complex (NPC) > nuclear basket > nucleoporin (NUP50) (2); Protein translocation > nucleus > nucleocytoplasmic transport > nuclear pore complex (NPC) > nuclear basket > nucleoporin (NUA) (1); Protein translocation > nucleus > nucleocytoplasmic transport > nuclear pore complex (NPC) > nuclear basket > nucleoporin (NUP1/NUP136) (2)
